Glutamine biosynthesis in Mucinivorans hirudinis

Genome GCA_000723505.1 (Bacteroidota); 2 of 6 orthologous groups present.

- GdhA, Glutamate dehydrogenase (COG0334; EC 1.4.1.2;EC 1.4.1.4): BN938_0889 (CDN30989.1, 451 aa), BN938_1163 (CDN31258.1, 439 aa)
  L-glutamate + NAD(+) + H2O = 2-oxoglutarate + NH4(+) + NADH + H(+); L-glutamate + NADP(+) + H2O = 2-oxoglutarate + NH4(+) + NADPH + H(+)
- GltD, NADPH-dependent glutamate synthase small chain (COG0493; EC 1.4.1.13): BN938_1311 (CDN31400.1, 464 aa), BN938_2170 (CDN32243.1, 433 aa)
  2 L-glutamate + NADP(+) = L-glutamine + 2-oxoglutarate + NADPH + H(+)
Not found in this genome: GlnA (COG0174), GltB1 (COG0067), GltB2 (COG0069), GltB3 (COG0070)
